Transport, periplasmatic in Desulfovibrio legallii KHC7
Subsystem of AGORA2 Desulfovibrio legallii KHC7, a genome-scale metabolic model of Desulfovibrio legallii KHC7, version 2.01. It holds 210 reactions.

reaction | equation | compartment | EC | gene rule | PMID
meso-2,6-Diaminoheptanedioate diffusion extracellular to periplasm | meso-2,6-Diaminoheptanedioate [extracellular space] ⇌ meso-2,6-Diaminoheptanedioate [periplasm] | several | - | - | -
M-diaminopimelic acid ABC transport, periplasmatic | meso-2,6-Diaminoheptanedioate [periplasm] + ATP [cytosol] + H2O [cytosol] → meso-2,6-Diaminoheptanedioate [cytosol] + ADP [cytosol] + H+ [cytosol] + phosphate [cytosol] | several | - | - | -
4-hydroxybenzoate diffusion extracellular to periplasm | 4-hydroxybenzoate [extracellular space] ⇌ 4-hydroxybenzoate [periplasm] | several | - | - | -
4-Hydroxybenzoate transport via proton symport, periplasmatic | 4-hydroxybenzoate [periplasm] + H+ [periplasm] ⇌ 4-hydroxybenzoate [cytosol] + H+ [cytosol] | several | - | - | -
acetaldehyde diffusion extracellular to periplasm | Acetaldehyde [extracellular space] ⇌ Acetaldehyde [periplasm] | several | - | - | -
Acetaldehyde Reversible Transport, periplasmatic | Acetaldehyde [periplasm] ⇌ Acetaldehyde [cytosol] | several | - | - | -
N-acetyl-D-glucosamine diffusion extracellular to periplasm | N-acetyl-D-glucosamine [extracellular space] ⇌ N-acetyl-D-glucosamine [periplasm] | several | - | - | -
N-Acetyl-D-glucosamine transport via PEP:Pyr PTS, periplasmatic | N-acetyl-D-glucosamine [periplasm] + Phosphoenolpyruvate [cytosol] → N-acetyl-D-glucosamine 6-phosphate(2-) [cytosol] + Pyruvate [cytosol] | several | - | - | -
acetate diffusion extracellular to periplasm | Acetate [extracellular space] ⇌ Acetate [periplasm] | several | - | - | -
acetate transporter, periplasmatic | Acetate [periplasm] ⇌ Acetate [cytosol] | several | - | - | -
Adenosylcobalamin diffusion extracellular to periplasm | Adenosylcobalamin [extracellular space] ⇌ Adenosylcobalamin [periplasm] | several | - | - | -
Adenosylcobalamin transport via ABC system, periplasmatic | Adenosylcobalamin [periplasm] + ATP [cytosol] + H2O [cytosol] → Adenosylcobalamin [cytosol] + ADP [cytosol] + H+ [cytosol] + phosphate [cytosol] | several | - | - | -
L-alanyl-L-aspartate diffusion extracellular to periplasm | L-alanyl-L-aspartate [extracellular space] ⇌ L-alanyl-L-aspartate [periplasm] | several | - | - | -
L-alanyl-L-aspartate transport via ABC system, periplasmatic | L-alanyl-L-aspartate [periplasm] + ATP [cytosol] + H2O [cytosol] → ADP [cytosol] + L-alanyl-L-aspartate [cytosol] + H+ [cytosol] + phosphate [cytosol] | several | - | - | -
L-alanyl-L-glutamine diffusion extracellular to periplasm | L-alanyl-L-glutamine [extracellular space] ⇌ L-alanyl-L-glutamine [periplasm] | several | - | - | -
L-alanyl-L-glutamine transport via ABC system, periplasmatic | L-alanyl-L-glutamine [periplasm] + ATP [cytosol] + H2O [cytosol] → ADP [cytosol] + L-alanyl-L-glutamine [cytosol] + H+ [cytosol] + phosphate [cytosol] | several | - | - | -
L-alanyl-L-glutamate diffusion extracellular to periplasm | L-alanyl-L-glutamate [extracellular space] ⇌ L-alanyl-L-glutamate [periplasm] | several | - | - | -
L-alanyl-L-glutamate transport via ABC system, periplasmatic | L-alanyl-L-glutamate [periplasm] + ATP [cytosol] + H2O [cytosol] → ADP [cytosol] + L-alanyl-L-glutamate [cytosol] + H+ [cytosol] + phosphate [cytosol] | several | - | - | -
L-alanylglycine diffusion extracellular to periplasm | L-alanylglycine [extracellular space] ⇌ L-alanylglycine [periplasm] | several | - | - | -
L-alanylglycine transport via ABC system, periplasmatic | L-alanylglycine [periplasm] + ATP [cytosol] + H2O [cytosol] → ADP [cytosol] + L-alanylglycine [cytosol] + H+ [cytosol] + phosphate [cytosol] | several | - | - | -
L-alanyl-L-histidine diffusion extracellular to periplasm | L-alanyl-L-histidine [extracellular space] ⇌ L-alanyl-L-histidine [periplasm] | several | - | - | -
L-alanyl-L-histidine transport via ABC system, periplasmatic | L-alanyl-L-histidine [periplasm] + ATP [cytosol] + H2O [cytosol] → ADP [cytosol] + L-alanyl-L-histidine [cytosol] + H+ [cytosol] + phosphate [cytosol] | several | - | - | -
L-alanyl-L-leucine diffusion extracellular to periplasm | L-alanyl-L-leucine [extracellular space] ⇌ L-alanyl-L-leucine [periplasm] | several | - | - | -
L-alanyl-L-leucine transport via ABC system, periplasmatic | L-alanyl-L-leucine [periplasm] + ATP [cytosol] + H2O [cytosol] → ADP [cytosol] + L-alanyl-L-leucine [cytosol] + H+ [cytosol] + phosphate [cytosol] | several | - | - | -
L-alanyl-L-threonine diffusion extracellular to periplasm | L-alanyl-L-threonine [extracellular space] ⇌ L-alanyl-L-threonine [periplasm] | several | - | - | -
L-alanyl-L-threonine transport via ABC system, periplasmatic | L-alanyl-L-threonine [periplasm] + ATP [cytosol] + H2O [cytosol] → ADP [cytosol] + L-alanyl-L-threonine [cytosol] + H+ [cytosol] + phosphate [cytosol] | several | - | - | -
D-Arabinose diffusion extracellular to periplasm | D-Arabinose [extracellular space] ⇌ D-Arabinose [periplasm] | several | - | - | -
D-Arabinose transport via proton symport, periplasmatic | D-Arabinose [periplasm] + H+ [periplasm] ⇌ D-Arabinose [cytosol] + H+ [cytosol] | several | - | - | -
Arbutin diffusion extracellular to periplasm | Arbutin [extracellular space] ⇌ Arbutin [periplasm] | several | - | - | -
arbutin transport via PEP:Pyr PTS, periplasmatic | Arbutin [periplasm] + Phosphoenolpyruvate [cytosol] → Arbutin 6-phosphate [cytosol] + Pyruvate [cytosol] | several | - | - | -
Arsenobetaine diffusion extracellular to periplasm | Arsenobetaine [extracellular space] ⇌ Arsenobetaine [periplasm] | several | - | - | -
arsenobetaine transport in via ABC system, periplasmatic | Arsenobetaine [periplasm] + ATP [cytosol] + H2O [cytosol] → ADP [cytosol] + Arsenobetaine [cytosol] + H+ [cytosol] + phosphate [cytosol] | several | - | - | -
L-aspartate diffusion extracellular to periplasm | L-aspartate [extracellular space] ⇌ L-aspartate [periplasm] | several | - | - | -
L-aspartate transport via ABC system, periplasmatic | L-aspartate [periplasm] + ATP [cytosol] + H2O [cytosol] → ADP [cytosol] + L-aspartate [cytosol] + H+ [cytosol] + phosphate [cytosol] | several | 3.6.3.21 | - | -
calcium(2+) diffusion extracellular to periplasm | calcium(2+) [extracellular space] ⇌ calcium(2+) [periplasm] | several | 3.6.3.8 | - | -
Calcium transport via proton antiport, irreversible, periplasmatic | calcium(2+) [periplasm] + H+ [cytosol] → calcium(2+) [cytosol] + H+ [periplasm] | several | - | - | -
Cob(I)alamin diffusion extracellular to periplasm | Cob(I)alamin [extracellular space] ⇌ Cob(I)alamin [periplasm] | several | - | - | -
Cob(1)alamin transport via ABC system, periplasmatic | ATP [cytosol] + Cob(I)alamin [periplasm] + H2O [cytosol] → ADP [cytosol] + Cob(I)alamin [cytosol] + H+ [cytosol] + phosphate [cytosol] | several | 3.6.3.33 | - | -
Cob(II)alamin diffusion extracellular to periplasm | Cob(II)alamin [extracellular space] ⇌ Cob(II)alamin [periplasm] | several | - | - | -
Cob(II)alamin transport via ABC system, periplasmatic | ATP [cytosol] + Cob(II)alamin [periplasm] + H2O [cytosol] → ADP [cytosol] + Cob(II)alamin [cytosol] + H+ [cytosol] + phosphate [cytosol] | several | - | - | -
cadmium transport out via ABC system, periplasmatic | ATP [cytosol] + Cadmium [cytosol] + H2O [cytosol] → ADP [cytosol] + Cadmium [periplasm] + H+ [cytosol] + phosphate [cytosol] | several | - | - | -
Cadmium diffusion extracellular to periplasm | Cadmium [extracellular space] ⇌ Cadmium [periplasm] | several | - | - | -
L-cysteinylglycine diffusion extracellular to periplasm | L-cysteinylglycine [extracellular space] ⇌ L-cysteinylglycine [periplasm] | several | - | - | -
L-cysteinylglycine transport via ABC system, periplasmatic | ATP [cytosol] + L-cysteinylglycine [periplasm] + H2O [cytosol] → ADP [cytosol] + L-cysteinylglycine [cytosol] + H+ [cytosol] + phosphate [cytosol] | several | - | - | -
Citrate diffusion extracellular to periplasm | Citrate [extracellular space] ⇌ Citrate [periplasm] | several | - | - | -
citrate transport in via proton symport, periplasmatic | Citrate [periplasm] + H+ [periplasm] → Citrate [cytosol] + H+ [cytosol] | several | - | - | -
Chloride diffusion extracellular to periplasm | Chloride [extracellular space] ⇌ Chloride [periplasm] | several | - | - | -
Major Facilitator(MFS) TCDB:2.A.1.14.6, periplasmatic | Chloride [periplasm] ⇌ Chloride [cytosol] | several | - | - | -
carbon dioxide diffusion extracellular to periplasm | CO2 [extracellular space] ⇌ CO2 [periplasm] | several | - | - | -
CO2 Transporter via Diffusion, periplasmatic | CO2 [periplasm] ⇌ CO2 [cytosol] | several | - | - | -
Co2+ diffusion extracellular to periplasm | Co2+ [extracellular space] ⇌ Co2+ [periplasm] | several | - | - | -
cobalt transport in/out via permease (no H+), periplasmatic | Co2+ [cytosol] ⇌ Co2+ [periplasm] | several | - | - | -
crotonobetaine diffusion extracellular to periplasm | crotonobetaine [extracellular space] ⇌ crotonobetaine [periplasm] | several | - | - | -
Crotono-betaine ABC transport, periplasmatic | ATP [cytosol] + crotonobetaine [periplasm] + H2O [cytosol] → ADP [cytosol] + crotonobetaine [cytosol] + H+ [cytosol] + phosphate [cytosol] | several | - | - | -
Cu2+ diffusion extracellular to periplasm | Cu2+ [extracellular space] ⇌ Cu2+ [periplasm] | several | - | - | -
Copper transport via ABC system, periplasmatic | ATP [cytosol] + Cu2+ [periplasm] + H2O [cytosol] → ADP [cytosol] + Cu2+ [cytosol] + H+ [cytosol] + phosphate [cytosol] | several | - | - | -
Copper export via ATPase, periplasmatic | ATP [cytosol] + Cu2+ [cytosol] + H2O [cytosol] → ADP [cytosol] + Cu2+ [periplasm] + H+ [cytosol] + phosphate [cytosol] | several | - | - | -
ethanol diffusion extracellular to periplasm | Ethanol [extracellular space] ⇌ Ethanol [periplasm] | several | - | - | -
ethanol reversible transport via proton symport, periplasmatic | Ethanol [periplasm] + H+ [periplasm] ⇌ Ethanol [cytosol] + H+ [cytosol] | several | - | - | -
Fe2+ diffusion extracellular to periplasm | Fe2+ [extracellular space] ⇌ Fe2+ [periplasm] | several | - | - | -
iron (II) transport via ABC system, periplasmatic | ATP [cytosol] + Fe2+ [periplasm] + H2O [cytosol] → ADP [cytosol] + Fe2+ [cytosol] + H+ [cytosol] + phosphate [cytosol] | several | - | - | -
Fe3+ diffusion extracellular to periplasm | Fe3+ [extracellular space] ⇌ Fe3+ [periplasm] | several | - | - | -
iron (III) transport via ABC system, periplasmatic | ATP [cytosol] + Fe3+ [periplasm] + H2O [cytosol] → ADP [cytosol] + Fe3+ [cytosol] + H+ [cytosol] + phosphate [cytosol] | several | 3.6.3.30 | - | -
Folate diffusion extracellular to periplasm | Folate [extracellular space] ⇌ Folate [periplasm] | several | - | - | -
FOLt, periplasmatic | Folate [periplasm] + H+ [periplasm] ⇌ Folate [cytosol] + H+ [cytosol] | several | - | - | -
Formate diffusion extracellular to periplasm | Formate [extracellular space] ⇌ Formate [periplasm] | several | - | - | -
formate transport via diffusion, periplasmatic | Formate [periplasm] ⇌ Formate [cytosol] | several | - | - | -
D-Fructose diffusion extracellular to periplasm | D-Fructose [extracellular space] ⇌ D-Fructose [periplasm] | several | - | - | -
D-fructose transport via PEP:Pyr PTS, periplasmatic | D-Fructose [periplasm] + Phosphoenolpyruvate [cytosol] → D-Fructose 1-phosphate [cytosol] + Pyruvate [cytosol] | several | - | - | -
Fumarate diffusion extracellular to periplasm | Fumarate [extracellular space] ⇌ Fumarate [periplasm] | several | - | - | -
fumarate reversible transport via symport, periplasmatic | Fumarate [periplasm] + H+ [periplasm] ⇌ Fumarate [cytosol] + H+ [cytosol] | several | - | - | -
galactitol diffusion extracellular to periplasm | galactitol [extracellular space] ⇌ galactitol [periplasm] | several | - | - | -
Galactitol transport via PEP:Pyr PTS, periplasmatic | galactitol [periplasm] + Phosphoenolpyruvate [cytosol] → Galactitol 1-phosphate [cytosol] + Pyruvate [cytosol] | several | - | - | -
D-Glucosamine diffusion extracellular to periplasm | D-Glucosamine [extracellular space] ⇌ D-Glucosamine [periplasm] | several | - | - | -
D-glucosamine transport via PEP:Pyr PTS, periplasmatic | D-Glucosamine [periplasm] + Phosphoenolpyruvate [cytosol] → D-Glucosamine 6-phosphate [cytosol] + Pyruvate [cytosol] | several | - | - | -
gamma-butyrobetaine diffusion extracellular to periplasm | gamma-butyrobetaine [extracellular space] ⇌ gamma-butyrobetaine [periplasm] | several | - | - | -
gbbtn[c] ABC transport, periplasmatic | ATP [cytosol] + gamma-butyrobetaine [periplasm] + H2O [cytosol] → ADP [cytosol] + gamma-butyrobetaine [cytosol] + H+ [cytosol] + phosphate [cytosol] | several | - | - | -
D-glucose diffusion extracellular to periplasm | D-glucose [extracellular space] ⇌ D-glucose [periplasm] | several | - | - | -
D-glucose transport via PEP:Pyr PTS, periplasmatic | D-glucose [periplasm] + Phosphoenolpyruvate [cytosol] → D-Glucose 6-phosphate [cytosol] + Pyruvate [cytosol] | several | - | - | -
L-glutamine diffusion extracellular to periplasm | L-glutamine [extracellular space] ⇌ L-glutamine [periplasm] | several | - | - | -
L-glutamine transport via ABC system, periplasmatic | ATP [cytosol] + L-glutamine [periplasm] + H2O [cytosol] → ADP [cytosol] + L-glutamine [cytosol] + H+ [cytosol] + phosphate [cytosol] | several | 3.6.3.21 | - | -
L-glutamate diffusion extracellular to periplasm | L-glutamate [extracellular space] ⇌ L-glutamate [periplasm] | several | - | - | -
L-glutamate transport via ABC system, periplasmatic | ATP [cytosol] + L-glutamate [periplasm] + H2O [cytosol] → ADP [cytosol] + L-glutamate [cytosol] + H+ [cytosol] + phosphate [cytosol] | several | 3.6.3.21 | - | -
Glycyl-L-asparagine diffusion extracellular to periplasm | Glycyl-L-asparagine [extracellular space] ⇌ Glycyl-L-asparagine [periplasm] | several | - | - | -
Glycyl-L-asparagine transport via ABC system, periplasmatic | ATP [cytosol] + Glycyl-L-asparagine [periplasm] + H2O [cytosol] → ADP [cytosol] + Glycyl-L-asparagine [cytosol] + H+ [cytosol] + phosphate [cytosol] | several | - | - | -
Glycyl-L-aspartate diffusion extracellular to periplasm | Glycyl-L-aspartate [extracellular space] ⇌ Glycyl-L-aspartate [periplasm] | several | - | - | -
Glycyl-L-aspartate transport via ABC system, periplasmatic | ATP [cytosol] + Glycyl-L-aspartate [periplasm] + H2O [cytosol] → ADP [cytosol] + Glycyl-L-aspartate [cytosol] + H+ [cytosol] + phosphate [cytosol] | several | - | - | -
glycine betaine diffusion extracellular to periplasm | glycine betaine [extracellular space] ⇌ glycine betaine [periplasm] | several | - | - | -
Glycine betaine transport via ABC system, periplasmatic | ATP [cytosol] + glycine betaine [periplasm] + H2O [cytosol] → ADP [cytosol] + glycine betaine [cytosol] + H+ [cytosol] + phosphate [cytosol] | several | - | - | -
Gly-Cys diffusion extracellular to periplasm | Gly-Cys [extracellular space] ⇌ Gly-Cys [periplasm] | several | - | - | -
Gly-Cys ABC transporter, periplasmatic | ATP [cytosol] + Gly-Cys [periplasm] + H2O [cytosol] → ADP [cytosol] + Gly-Cys [cytosol] + H+ [cytosol] + phosphate [cytosol] | several | - | - | -
Glycerol diffusion extracellular to periplasm | Glycerol [extracellular space] ⇌ Glycerol [periplasm] | several | - | - | -
Glycerol Transport via Channel, periplasmatic | Glycerol [cytosol] ⇌ Glycerol [periplasm] | several | - | - | -
Glycyl-L-glutamine diffusion extracellular to periplasm | Glycyl-L-glutamine [extracellular space] ⇌ Glycyl-L-glutamine [periplasm] | several | - | - | -
Glycyl-L-glutamine transport via ABC system, periplasmatic | ATP [cytosol] + Glycyl-L-glutamine [periplasm] + H2O [cytosol] → ADP [cytosol] + Glycyl-L-glutamine [cytosol] + H+ [cytosol] + phosphate [cytosol] | several | - | - | -
Glycyl-L-glutamate diffusion extracellular to periplasm | Glycyl-L-glutamate [extracellular space] ⇌ Glycyl-L-glutamate [periplasm] | several | - | - | -
Glycyl-L-glutamate transport via ABC system, periplasmatic | ATP [cytosol] + Glycyl-L-glutamate [periplasm] + H2O [cytosol] → ADP [cytosol] + Glycyl-L-glutamate [cytosol] + H+ [cytosol] + phosphate [cytosol] | several | - | - | -
Glycylleucine diffusion extracellular to periplasm | Glycylleucine [extracellular space] ⇌ Glycylleucine [periplasm] | several | - | - | -
Transport of Glycylleucine by the Apical Pept1 Amino Acid Transporters, periplasmatic | Glycylleucine [periplasm] + H+ [periplasm] → Glycylleucine [cytosol] + H+ [cytosol] | several | - | - | -
Glycyl-L-methionine diffusion extracellular to periplasm | Glycyl-L-methionine [extracellular space] ⇌ Glycyl-L-methionine [periplasm] | several | - | - | -
Glycyl-L-methionine transport via ABC system, periplasmatic | ATP [cytosol] + Glycyl-L-methionine [periplasm] + H2O [cytosol] → ADP [cytosol] + Glycyl-L-methionine [cytosol] + H+ [cytosol] + phosphate [cytosol] | several | - | - | -
Glycylphenylalanine diffusion extracellular to periplasm | Glycylphenylalanine [extracellular space] ⇌ Glycylphenylalanine [periplasm] | several | - | - | -
Glycyl-L-phenylalanine transport via ABC system, periplasmatic | ATP [cytosol] + Glycylphenylalanine [periplasm] + H2O [cytosol] → ADP [cytosol] + Glycylphenylalanine [cytosol] + H+ [cytosol] + phosphate [cytosol] | several | - | - | -
Glycylproline diffusion extracellular to periplasm | Glycylproline [extracellular space] ⇌ Glycylproline [periplasm] | several | - | - | -
Glycyl-L-proline transport via ABC system, periplasmatic | ATP [cytosol] + Glycylproline [periplasm] + H2O [cytosol] → ADP [cytosol] + Glycylproline [cytosol] + H+ [cytosol] + phosphate [cytosol] | several | - | - | -
Glycyl-L-tyrosine diffusion extracellular to periplasm | Glycyl-L-tyrosine [extracellular space] ⇌ Glycyl-L-tyrosine [periplasm] | several | - | - | -
Glycyl-L-tyrosine transport via ABC system, periplasmatic | ATP [cytosol] + Glycyl-L-tyrosine [periplasm] + H2O [cytosol] → ADP [cytosol] + Glycyl-L-tyrosine [cytosol] + H+ [cytosol] + phosphate [cytosol] | several | - | - | -
Water diffusion extracellular to periplasm | H2O [extracellular space] ⇌ H2O [periplasm] | several | - | - | -
H2O Transport via Diffusion, periplasmatic | H2O [periplasm] ⇌ H2O [cytosol] | several | - | - | -
Hydrogen sulfide diffusion extracellular to periplasm | Hydrogen sulfide [extracellular space] ⇌ Hydrogen sulfide [periplasm] | several | - | - | -
h2s transport (diffusion), periplasmatic | Hydrogen sulfide [periplasm] ⇌ Hydrogen sulfide [cytosol] | several | - | - | -
hydrogen transport, periplasmatic | Hydrogen [cytosol] ⇌ Hydrogen [periplasm] | several | - | - | -
Hydrogen diffusion extracellular to periplasm | Hydrogen [extracellular space] ⇌ Hydrogen [periplasm] | several | - | - | -
Mercury (Hg+2) ABC transporter, periplasmatic | ATP [cytosol] + H2O [cytosol] + Hg2+ [cytosol] → ADP [cytosol] + H+ [cytosol] + Hg2+ [periplasm] + phosphate [cytosol] | several | - | - | -
Hg2+ diffusion extracellular to periplasm | Hg2+ [extracellular space] ⇌ Hg2+ [periplasm] | several | - | - | -
Hypoxanthine diffusion extracellular to periplasm | Hypoxanthine [extracellular space] ⇌ Hypoxanthine [periplasm] | several | - | - | -
Hypoxanthine Transport, periplasmatic | Hypoxanthine [periplasm] ⇌ Hypoxanthine [cytosol] | several | - | - | -
proton diffusion extracellular to periplasm | H+ [extracellular space] ⇌ H+ [periplasm] | several | - | - | -
L-isoleucine diffusion extracellular to periplasm | L-isoleucine [extracellular space] ⇌ L-isoleucine [periplasm] | several | - | - | -
L-isoleucine transport via ABC system, periplasmatic | ATP [cytosol] + H2O [cytosol] + L-isoleucine [periplasm] → ADP [cytosol] + H+ [cytosol] + L-isoleucine [cytosol] + phosphate [cytosol] | several | - | - | -
potassium diffusion extracellular to periplasm | potassium [extracellular space] ⇌ potassium [periplasm] | several | - | - | -
potassium transport via uniport reversible (facilitated diffusion), periplasmatic | potassium [periplasm] ⇌ potassium [cytosol] | several | - | - | -
potassium proton antiporter irreversible, periplasmatic | H+ [periplasm] + potassium [cytosol] → H+ [cytosol] + potassium [periplasm] | several | - | - | -
D-lactate diffusion extracellular to periplasm | D-lactate [extracellular space] ⇌ D-lactate [periplasm] | several | - | - | -
D-Lactate Transport via Proton Symport, periplasmatic | H+ [periplasm] + D-lactate [periplasm] ⇌ H+ [cytosol] + D-lactate [cytosol] | several | - | - | -
L-lactate diffusion extracellular to periplasm | L-lactate [extracellular space] ⇌ L-lactate [periplasm] | several | - | - | -
L-Lactate Reversible Transport via Proton Symport, periplasmatic | H+ [periplasm] + L-lactate [periplasm] ⇌ H+ [cytosol] + L-lactate [cytosol] | several | - | - | -
L-leucine diffusion extracellular to periplasm | L-leucine [extracellular space] ⇌ L-leucine [periplasm] | several | - | - | -
L-leucine transport via ABC system, periplasmatic | ATP [cytosol] + H2O [cytosol] + L-leucine [periplasm] → ADP [cytosol] + H+ [cytosol] + L-leucine [cytosol] + phosphate [cytosol] | several | - | - | -
Maltose diffusion extracellular to periplasm | Maltose [extracellular space] ⇌ Maltose [periplasm] | several | - | - | -
maltose transport via PEP:Pyr PTS, periplasmatic | Maltose [periplasm] + Phosphoenolpyruvate [cytosol] → Maltose 6-phosphate [cytosol] + Pyruvate [cytosol] | several | - | - | -
D-Mannose diffusion extracellular to periplasm | D-Mannose [extracellular space] ⇌ D-Mannose [periplasm] | several | - | - | -
D-mannose transport via PEP:Pyr PTS, periplasmatic | D-Mannose [periplasm] + Phosphoenolpyruvate [cytosol] → D-Mannose 6-phosphate [cytosol] + Pyruvate [cytosol] | several | - | - | -
L-methionyl-L-alanine diffusion extracellular to periplasm | L-methionyl-L-alanine [extracellular space] ⇌ L-methionyl-L-alanine [periplasm] | several | - | - | -
L-methionyl-L-alanine transport via ABC system, periplasmatic | ATP [cytosol] + H2O [cytosol] + L-methionyl-L-alanine [periplasm] → ADP [cytosol] + H+ [cytosol] + L-methionyl-L-alanine [cytosol] + phosphate [cytosol] | several | - | - | -
L-methionine-R-sulfoxide diffusion extracellular to periplasm | L-methionine-R-sulfoxide [extracellular space] ⇌ L-methionine-R-sulfoxide [periplasm] | several | - | - | -
L-methionine R-oxide transport via ABC system, periplasmatic | ATP [cytosol] + H2O [cytosol] + L-methionine-R-sulfoxide [periplasm] → ADP [cytosol] + H+ [cytosol] + L-methionine-R-sulfoxide [cytosol] + phosphate [cytosol] | several | - | - | -
L-Methionine Sulfoxide diffusion extracellular to periplasm | L-Methionine Sulfoxide [extracellular space] ⇌ L-Methionine Sulfoxide [periplasm] | several | - | - | -
L-methionine S-oxide transport via ABC system, periplasmatic | ATP [cytosol] + H2O [cytosol] + L-Methionine Sulfoxide [periplasm] → ADP [cytosol] + H+ [cytosol] + L-Methionine Sulfoxide [cytosol] + phosphate [cytosol] | several | - | - | -
D-Methionine diffusion extracellular to periplasm | D-Methionine [extracellular space] ⇌ D-Methionine [periplasm] | several | - | - | -
D-methionine transport via ABC system, periplasmatic | ATP [cytosol] + H2O [cytosol] + D-Methionine [periplasm] → ADP [cytosol] + H+ [cytosol] + D-Methionine [cytosol] + phosphate [cytosol] | several | - | - | -
L-methionine diffusion extracellular to periplasm | L-methionine [extracellular space] ⇌ L-methionine [periplasm] | several | - | - | -
L-methionine transport via ABC system, periplasmatic | ATP [cytosol] + H2O [cytosol] + L-methionine [periplasm] → ADP [cytosol] + H+ [cytosol] + L-methionine [cytosol] + phosphate [cytosol] | several | - | - | -
magnesium diffusion extracellular to periplasm | magnesium [extracellular space] ⇌ magnesium [periplasm] | several | - | - | -
magnesium transport via ABC system, periplasmatic | ATP [cytosol] + H2O [cytosol] + magnesium [periplasm] → ADP [cytosol] + H+ [cytosol] + magnesium [cytosol] + phosphate [cytosol] | several | - | - | -
Mn2+ diffusion extracellular to periplasm | Mn2+ [extracellular space] ⇌ Mn2+ [periplasm] | several | - | - | -
manganese transport in via proton symport, periplasmatic | H+ [periplasm] + Mn2+ [periplasm] → H+ [cytosol] + Mn2+ [cytosol] | several | - | - | -
D-Mannitol diffusion extracellular to periplasm | D-Mannitol [extracellular space] ⇌ D-Mannitol [periplasm] | several | - | - | -
mannitol transport via PEP:Pyr PTS, periplasmatic | D-Mannitol [periplasm] + Phosphoenolpyruvate [cytosol] → D-Mannitol 1-phosphate [cytosol] + Pyruvate [cytosol] | several | - | - | -
Menaquinone 7 diffusion extracellular to periplasm | Menaquinone 7 [extracellular space] ⇌ Menaquinone 7 [periplasm] | several | - | - | -
Menaquinone secretion (menaquinone 7), periplasmatic | Menaquinone 7 [periplasm] → Menaquinone 7 [cytosol] | several | - | - | -
Nicotinic acid transport by proton symport reversible, periplasmatic | H+ [cytosol] + Nicotinate [cytosol] ⇌ H+ [periplasm] + Nicotinate [periplasm] | several | - | - | -
Nicotinate diffusion extracellular to periplasm | Nicotinate [extracellular space] ⇌ Nicotinate [periplasm] | several | - | - | -
Transport of Ammonium ion, periplasmatic | Ammonium [periplasm] ⇌ Ammonium [cytosol] | several | - | - | -
Ammonium diffusion extracellular to periplasm | Ammonium [extracellular space] ⇌ Ammonium [periplasm] | several | - | - | -
O2 transport in via diffusion, periplasmatic | O2 [periplasm] → O2 [cytosol] | several | - | - | -
O2 diffusion extracellular to periplasm | O2 [extracellular space] ⇌ O2 [periplasm] | several | - | - | -
Lead diffusion extracellular to periplasm | Lead [extracellular space] ⇌ Lead [periplasm] | several | - | - | -
Lead (Pb+2) ABC transporter, periplasmatic | ATP [cytosol] + H2O [cytosol] + Lead [cytosol] → ADP [cytosol] + H+ [cytosol] + Lead [periplasm] + phosphate [cytosol] | several | - | - | -
Protoheme diffusion extracellular to periplasm | Protoheme [extracellular space] ⇌ Protoheme [periplasm] | several | - | - | -
Heme transport via ABC system, periplasmatic | ATP [cytosol] + H2O [cytosol] + Protoheme [periplasm] → ADP [cytosol] + H+ [cytosol] + Protoheme [cytosol] + phosphate [cytosol] | several | - | - | -
Phenol diffusion extracellular to periplasm | Phenol [extracellular space] ⇌ Phenol [periplasm] | several | - | - | -
Phenol reversible transport via proton symport, periplasmatic | H+ [periplasm] + Phenol [periplasm] ⇌ H+ [cytosol] + Phenol [cytosol] | several | - | - | -
L-phenylalanine diffusion extracellular to periplasm | L-phenylalanine [extracellular space] ⇌ L-phenylalanine [periplasm] | several | - | - | -
L-phenylalanine reversible transport via proton symport, periplasmatic | H+ [periplasm] + L-phenylalanine [periplasm] ⇌ H+ [cytosol] + L-phenylalanine [cytosol] | several | - | - | -
phosphate transport via ABC system, periplasmatic | ATP [cytosol] + H2O [cytosol] + phosphate [periplasm] → ADP [cytosol] + H+ [cytosol] + 2 phosphate [cytosol] | several | - | - | -
Transport of Orthophosphate, periplasmatic | H+ [periplasm] + phosphate [periplasm] ⇌ H+ [cytosol] + phosphate [cytosol] | several | - | - | -
hydrogenphosphate diffusion extracellular to periplasm | phosphate [extracellular space] ⇌ phosphate [periplasm] | several | - | - | -
Diphosphate export via proton symport, periplasmatic | H+ [cytosol] + Diphosphate [cytosol] → H+ [periplasm] + Diphosphate [periplasm] | several | - | - | -
Diphosphate diffusion extracellular to periplasm | Diphosphate [extracellular space] ⇌ Diphosphate [periplasm] | several | - | - | -
L-proline diffusion extracellular to periplasm | L-proline [extracellular space] ⇌ L-proline [periplasm] | several | - | - | -
L-proline transport via ABC system, periplasmatic | ATP [cytosol] + H2O [cytosol] + L-proline [periplasm] → ADP [cytosol] + H+ [cytosol] + phosphate [cytosol] + L-proline [cytosol] | several | - | - | -
Riboflavin diffusion extracellular to periplasm | Riboflavin [extracellular space] ⇌ Riboflavin [periplasm] | several | - | - | -
riboflavin transport in via proton symport reversible, periplasmatic | H+ [periplasm] + Riboflavin [periplasm] ⇌ H+ [cytosol] + Riboflavin [cytosol] | several | - | - | -
Salicin diffusion extracellular to periplasm | Salicin [extracellular space] ⇌ Salicin [periplasm] | several | - | - | -
salicin transport via PEP:Pyr PTS, periplasmatic | Phosphoenolpyruvate [cytosol] + Salicin [periplasm] → Pyruvate [cytosol] + Salicin 6-phosphate [cytosol] | several | - | - | -
D-glucitol diffusion extracellular to periplasm | D-glucitol [extracellular space] ⇌ D-glucitol [periplasm] | several | - | - | -
D sorbitol transport via PEPPyr PTS, periplasmatic | Phosphoenolpyruvate [cytosol] + D-glucitol [periplasm] → Pyruvate [cytosol] + D-Sorbitol 6-phosphate [cytosol] | several | - | - | -
L-serine diffusion extracellular to periplasm | L-serine [extracellular space] ⇌ L-serine [periplasm] | several | - | - | -
L-serine reversible transport via proton symport, periplasmatic | H+ [periplasm] + L-serine [periplasm] ⇌ H+ [cytosol] + L-serine [cytosol] | several | - | - | -
Siroheme diffusion extracellular to periplasm | Siroheme [extracellular space] ⇌ Siroheme [periplasm] | several | - | - | -
Siroheme transport via ABC system, periplasmatic | ATP [cytosol] + H2O [cytosol] + Siroheme [periplasm] → ADP [cytosol] + H+ [cytosol] + phosphate [cytosol] + Siroheme [cytosol] | several | - | - | -
sulfate diffusion extracellular to periplasm | sulfate [extracellular space] ⇌ sulfate [periplasm] | several | - | - | -
sulfate transport in via proton symport, periplasmatic | H+ [periplasm] + sulfate [periplasm] ⇌ H+ [cytosol] + sulfate [cytosol] | several | - | - | -
Spermidine diffusion extracellular to periplasm | Spermidine [extracellular space] ⇌ Spermidine [periplasm] | several | - | - | -
spermidine transport via ABC system, periplasmatic | ATP [cytosol] + H2O [cytosol] + Spermidine [periplasm] → ADP [cytosol] + H+ [cytosol] + phosphate [cytosol] + Spermidine [cytosol] | several | 3.6.3.31 | - | -
Succinate diffusion extracellular to periplasm | Succinate [extracellular space] ⇌ Succinate [periplasm] | several | - | - | -
succinate transport via proton symport, periplasmatic | H+ [periplasm] + Succinate [periplasm] ⇌ H+ [cytosol] + Succinate [cytosol] | several | - | - | -
Sucrose diffusion extracellular to periplasm | Sucrose [extracellular space] ⇌ Sucrose [periplasm] | several | - | - | -
sucrose transport via PEP:Pyr PTS, periplasmatic | Phosphoenolpyruvate [cytosol] + Sucrose [periplasm] → Pyruvate [cytosol] + Sucrose 6-phosphate [cytosol] | several | - | - | -
Thiamin diffusion extracellular to periplasm | Thiamin [extracellular space] ⇌ Thiamin [periplasm] | several | - | - | -
thiamine transport via ABC system, periplasmatic | ATP [cytosol] + H2O [cytosol] + Thiamin [periplasm] → ADP [cytosol] + H+ [cytosol] + phosphate [cytosol] + Thiamin [cytosol] | several | - | - | -
L-threonine diffusion extracellular to periplasm | L-threonine [extracellular space] ⇌ L-threonine [periplasm] | several | - | - | -
L-threonine reversible transport via proton symport, periplasmatic | H+ [periplasm] + L-threonine [periplasm] ⇌ H+ [cytosol] + L-threonine [cytosol] | several | - | - | -
Thymidine diffusion extracellular to periplasm | Thymidine [extracellular space] ⇌ Thymidine [periplasm] | several | - | - | -
Thymidine Transport in via Proton Symport Reversible, periplasmatic | H+ [periplasm] + Thymidine [periplasm] ⇌ H+ [cytosol] + Thymidine [cytosol] | several | - | - | -
Trehalose diffusion extracellular to periplasm | Trehalose [extracellular space] ⇌ Trehalose [periplasm] | several | - | - | -
trehalose transport via PEP:Pyr PTS, periplasmatic | Phosphoenolpyruvate [cytosol] + Trehalose [periplasm] → Pyruvate [cytosol] + alpha,alpha-Trehalose 6-phosphate [cytosol] | several | 2.7.1.69 | - | -
L-tryptophan diffusion extracellular to periplasm | L-tryptophan [extracellular space] ⇌ L-tryptophan [periplasm] | several | - | - | -
L-tryptophan reversible transport via proton symport, periplasmatic | H+ [periplasm] + L-tryptophan [periplasm] ⇌ H+ [cytosol] + L-tryptophan [cytosol] | several | - | - | -
thiosulfate(2-) diffusion extracellular to periplasm | thiosulfate(2-) [extracellular space] ⇌ thiosulfate(2-) [periplasm] | several | - | - | -
Thiosulfate transport in via proton symport, periplasmatic | H+ [periplasm] + thiosulfate(2-) [periplasm] ⇌ H+ [cytosol] + thiosulfate(2-) [cytosol] | several | - | - | -
L-tyrosine diffusion extracellular to periplasm | L-tyrosine [extracellular space] ⇌ L-tyrosine [periplasm] | several | - | - | -
L-tyrosine reversible transport via proton symport, periplasmatic | H+ [periplasm] + L-tyrosine [periplasm] ⇌ H+ [cytosol] + L-tyrosine [cytosol] | several | - | - | -
uracil diffusion extracellular to periplasm | uracil [extracellular space] ⇌ uracil [periplasm] | several | - | - | -
uracil transport in via proton symport reversible, periplasmatic | H+ [periplasm] + uracil [periplasm] ⇌ H+ [cytosol] + uracil [cytosol] | several | - | - | -
L-valine diffusion extracellular to periplasm | L-valine [extracellular space] ⇌ L-valine [periplasm] | several | - | - | -
L-valine transport via ABC system, periplasmatic | ATP [cytosol] + H2O [cytosol] + L-valine [periplasm] → ADP [cytosol] + H+ [cytosol] + phosphate [cytosol] + L-valine [cytosol] | several | - | - | -
Zinc diffusion extracellular to periplasm | Zinc [extracellular space] ⇌ Zinc [periplasm] | several | - | - | -
zinc transport via ABC system, periplasmatic | ATP [cytosol] + H2O [cytosol] + Zinc [periplasm] → ADP [cytosol] + H+ [cytosol] + phosphate [cytosol] + Zinc [cytosol] | several | 3.6.3.5 | - | -